# Clostridia bacterium 12CBH8

Carbohydrate-active enzymes of this genome, by CAZy family (locus or protein name [GenBank protein]).
Taxonomy ID: 2751154
Lineage: cellular organisms; Bacteria; Bacillati; Bacillota; Clostridia; unclassified Clostridia
Glycoside Hydrolases (GH) in 43 proteins; GlycosylTransferases (GT) in 24 proteins; Polysaccharide Lyases (PL) in 1 proteins; Carbohydrate Esterases (CE) in 3 proteins; Carbohydrate-Binding Modules (CBM) in 35 proteins

GH3
  C12CBH8_20660 [BCI61427.1]
GH13
  C12CBH8_15720 [BCI60933.1]
  C12CBH8_15790 [BCI60940.1]
GH18
  C12CBH8_21970 [BCI61558.1]
GH23
  C12CBH8_06660 [BCI60027.1]
GH25
  C12CBH8_07750 [BCI60136.1]
GH38
  C12CBH8_07650 [BCI60126.1]
  C12CBH8_16260 (fragment) [BCI60987.1]
  C12CBH8_20140 [BCI61375.1]
  C12CBH8_20130 [BCI61374.1]
GH38+CBM32+CBM32
  C12CBH8_16270 [BCI60988.1]
GH38+CBM32+CBM6+CBM6+CBM6+CBM6
  C12CBH8_19430 [BCI61304.1]
GH38+CBM6+CBM6+CBM6
  C12CBH8_16660 [BCI61027.1]
  C12CBH8_16250 (fragment) [BCI60986.1]
GH39
  C12CBH8_21410 [BCI61502.1]
GH76+CBM35
  C12CBH8_05880 [BCI59949.1]
GH92
  C12CBH8_07080 [BCI60069.1]
  C12CBH8_15770 [BCI60938.1]
GH92+CBM32
  C12CBH8_13890 [BCI60750.1]
GH92+CBM32+CBM32
  C12CBH8_03660 [BCI59727.1]
GH92+CBM6
  C12CBH8_08310 [BCI60192.1]
  C12CBH8_08320 [BCI60193.1]
  C12CBH8_04240 [BCI59785.1]
GH92+CBMnc
  C12CBH8_17690 [BCI61130.1]
GH116+CBM6+CBM6+CBM6
  C12CBH8_17860 [BCI61147.1]
GH130
  C12CBH8_17560 [BCI61117.1]
  C12CBH8_17570 [BCI61118.1]
GH190
  C12CBH8_19070 [BCI61268.1]
GT2
  C12CBH8_01950 [BCI59556.1]
  C12CBH8_04390 [BCI59800.1]
  C12CBH8_01150 (YkcG) [BCI59476.1]
  C12CBH8_04430 [BCI59804.1]
  C12CBH8_20410 [BCI61402.1]
  C12CBH8_16200 [BCI60981.1]
  C12CBH8_19140 [BCI61275.1]
GT4
  C12CBH8_04410 [BCI59802.1]
  C12CBH8_07860 (RfaG) [BCI60147.1]
  C12CBH8_08220 [BCI60183.1]
  C12CBH8_21340 (fragment) [BCI61495.1]
  C12CBH8_22690 [BCI61630.1]
  C12CBH8_16910 (fragment) [BCI61052.1]
GT5
  C12CBH8_06450 (GlgA) [BCI60006.1]
GT26
  C12CBH8_04460 (TagA) [BCI59807.1]
GT28
  C12CBH8_15370 [BCI60898.1]
GT35
  C12CBH8_00210 [BCI59382.1]
  C12CBH8_15710 [BCI60932.1]
GT51
  C12CBH8_04870 [BCI59848.1]
GT84+GH189+GH94
  C12CBH8_05810 [BCI59942.1]
GT119
  C12CBH8_15380 (FtsW) [BCI60899.1]
  C12CBH8_08710 [BCI60232.1]
  C12CBH8_05380 [BCI59899.1]
GT122
  C12CBH8_18940 [BCI61255.1]
PL8+CBM32+CBM32
  C12CBH8_01740 [BCI59535.1]
CE4
  C12CBH8_01670 (PdaC) [BCI59528.1]
  C12CBH8_06880 [BCI60049.1]
CBM9+CBM9
  C12CBH8_04670 [BCI59828.1]
CBM32+CBM32+CBM32+CE3+CBM32+CBM32
  C12CBH8_22210 [BCI61582.1]
CBM32+CBM32+CBMnc+GH92
  C12CBH8_12170 [BCI60578.1]
CBM32+GH106
  C12CBH8_18150 [BCI61176.1]
CBM32+GH2
  C12CBH8_03670 [BCI59728.1]
  C12CBH8_03650 [BCI59726.1]
  C12CBH8_21940 [BCI61555.1]
  C12CBH8_13280 [BCI60689.1]
CBM32+GHnc+CBM32+CBM32+CBM32+GH2+CBM32
  C12CBH8_13520 [BCI60713.1]
CBM34+GH13
  C12CBH8_21060 [BCI61467.1]
CBM48+GH13
  C12CBH8_06420 (Glgb_1) [BCI60003.1]
  C12CBH8_09110 (Glgb_2) [BCI60272.1]
CBM50
  C12CBH8_10130 [BCI60374.1]
  C12CBH8_07370 [BCI60098.1]
  C12CBH8_12950 [BCI60656.1]
  C12CBH8_12840 [BCI60645.1]
  C12CBH8_14980 [BCI60859.1]
CBM67+GH78
  C12CBH8_03750 [BCI59736.1]
CBMnc+GH92+CBM6
  C12CBH8_20270 [BCI61388.1]